L-lysine biosynthesis via DAP pathway in Pseudohongiella acticola

Class: Amino-acid biosynthesis. Proteins placed by automatic annotation (unreviewed entries).

Sub-pathway: (S)-tetrahydrodipicolinate from L-aspartate
Step 1 of 4: aspartate kinase (EC 2.7.2.4). Genes: PHACT_02730 (A0A1E8CI52)
  L-aspartate + ATP = 4-phospho-L-aspartate + ADP [RHEA:23776]
Step 2 of 4: aspartate-semialdehyde dehydrogenase (EC 1.2.1.11). Genes: asd (PHACT_13025, A0A1E8CGB4)
  L-aspartate 4-semialdehyde + phosphate + NADP(+) = 4-phospho-L-aspartate + NADPH + H(+) [RHEA:24284]
Step 3 of 4: 4-hydroxy-tetrahydrodipicolinate synthase (EC 4.3.3.7). Genes: dapA (PHACT_13315, A0A1E8CGH8)
  L-aspartate 4-semialdehyde + pyruvate = (2S,4S)-4-hydroxy-2,3,4,5-tetrahydrodipicolinate + H2O + H(+) [RHEA:34171]
Step 4 of 4: 4-hydroxy-tetrahydrodipicolinate reductase (EC 1.17.1.8). Genes: dapB (PHACT_11325, A0A1E8CMN5)
  (S)-2,3,4,5-tetrahydrodipicolinate + NAD(+) + H2O = (2S,4S)-4-hydroxy-2,3,4,5-tetrahydrodipicolinate + NADH + H(+) [RHEA:35323]
  (S)-2,3,4,5-tetrahydrodipicolinate + NADP(+) + H2O = (2S,4S)-4-hydroxy-2,3,4,5-tetrahydrodipicolinate + NADPH + H(+) [RHEA:35331]

Sub-pathway: LL-2,6-diaminopimelate from (S)-tetrahydrodipicolinate (succinylase route)
Step 1 of 3: 2,3,4,5-tetrahydropyridine-2,6-dicarboxylate N-succinyltransferase (EC 2.3.1.117). Genes: dapD (PHACT_01375, A0A1E8CHR7)
  (S)-2,3,4,5-tetrahydrodipicolinate + succinyl-CoA + H2O = (S)-2-succinylamino-6-oxoheptanedioate + CoA [RHEA:17325]
Step 3 of 3: succinyl-diaminopimelate desuccinylase (EC 3.5.1.18). Genes: dapE (PHACT_01380, A0A1E8CHL2)
  N-succinyl-(2S,6S)-2,6-diaminopimelate + H2O = (2S,6S)-2,6-diaminopimelate + succinate [RHEA:22608]

Sub-pathway: DL-2,6-diaminopimelate from LL-2,6-diaminopimelate
Step 1 of 1: diaminopimelate epimerase (EC 5.1.1.7). Genes: dapF (PHACT_07115, A0A1E8CP11)
  (2S,6S)-2,6-diaminopimelate = meso-2,6-diaminopimelate [RHEA:15393]

Sub-pathway: L-lysine from DL-2,6-diaminopimelate
Step 1 of 1: diaminopimelate decarboxylase (EC 4.1.1.20). Genes: lysA (PHACT_07110, A0A1E8CNF1)
  meso-2,6-diaminopimelate + H(+) = L-lysine + CO2 [RHEA:15101]
